MapMan bin: Cell wall organisation > pectin > rhamnogalacturonan I > modification and degradation > glycosyltransferase (MUCI70)
Species: Triticum dicoccoides
Database: MapMan bin assignment (PLAZA 5.0)
Identifier: 21.3.2.2.5
Parent bin: Cell wall organisation > pectin > rhamnogalacturonan I > modification and degradation

Genes assigned to this bin (3):
- LOC119287291 (uncharacterized LOC119287291)
- LOC119349151 (uncharacterized LOC119349151)
- TRIDC1AG052280
